tRNA modification in Synechococcus elongatus PCC 7942 FACHB-805

Genome GCF_000012525.1 (Cyanobacteriota); 40 of 67 orthologous groups present.

- DusA, tRNA-dihydrouridine synthase (COG0042; EC 1.3.1.91): SYNPCC7942_RS01440 (WP_011243541.1, 334 aa), SYNPCC7942_RS10475 (WP_011244337.1, 343 aa)
  (1) 5,6-dihydrouridine(20) in tRNA + NADP(+) = uridine(20) in tRNA + NADPH + H(+). (2) 5,6-dihydrouridine(20) in tRNA + NAD(+) = uridine(20) in tRNA + NADH + H(+)
- MiaA, tRNA A37 N6-isopentenylltransferase MiaA (COG0324; EC 2.5.1.75): SYNPCC7942_RS12635 (WP_011378489.1, 306 aa)
  adenosine(37) in tRNA + dimethylallyl diphosphate = N(6)-dimethylallyladenosine(37) in tRNA + diphosphate
- MiaB, tRNA A37 methylthiotransferase MiaB (COG0621; EC 2.8.4.3): SYNPCC7942_RS12065 (WP_011244041.1, 452 aa), SYNPCC7942_RS12745 (WP_011378495.1, 452 aa)
  N(6)-dimethylallyladenosine(37) in tRNA + (sulfur carrier)-SH + AH2 + 2 S-adenosyl-L-methionine = 2-methylsulfanyl-N(6)-dimethylallyladenosine(37) in tRNA + (sulfur carrier)-H + 5'-deoxyadenosine + L-methionine + A + S-adenosyl-L-homocysteine + 2 H(+)
- MiaE, tRNA isopentenyl-2-thiomethyl-A37 hydroxylase MiaE (COG4445): SYNPCC7942_RS04700 (WP_011242940.1, 203 aa)
- TsaB, tRNA A37 threonylcarbamoyladenosine modification protein TsaB (COG1214): SYNPCC7942_RS07465 (WP_011242411.1, 206 aa)
- TsaC, tRNA A37 threonylcarbamoyladenosine synthetase subunit TsaC/SUA5/YrdC (COG0009; EC 2.7.7.87): SYNPCC7942_RS09455 (WP_011378224.1, 195 aa), SYNPCC7942_RS11940 (WP_011244063.1, 233 aa)
  L-threonine + hydrogencarbonate + ATP = L-threonylcarbamoyladenylate + diphosphate + H2O
- TsaD, tRNA A37 threonylcarbamoyltransferase TsaD (COG0533; EC 2.3.1.234): SYNPCC7942_RS06410 (WP_011242613.1, 349 aa)
  L-threonylcarbamoyladenylate + adenosine(37) in tRNA = N(6)-L-threonylcarbamoyladenosine(37) in tRNA + AMP + H(+)
- TsaE, tRNA A37 threonylcarbamoyladenosine biosynthesis protein TsaE (COG0802): SYNPCC7942_RS01975 (WP_011243439.1, 168 aa)
- TrmB, tRNA G46 N7-methylase TrmB (COG0220; EC 2.1.1.33): SYNPCC7942_RS01825 (WP_011243467.1, 213 aa)
  guanosine(46) in tRNA + S-adenosyl-L-methionine = N(7)-methylguanosine(46) in tRNA + S-adenosyl-L-homocysteine
- TrmD, tRNA G37 N-methylase TrmD (COG0336; EC 2.1.1.228): SYNPCC7942_RS11350 (WP_011244173.1, 235 aa)
  guanosine(37) in tRNA + S-adenosyl-L-methionine = N(1)-methylguanosine(37) in tRNA + S-adenosyl-L-homocysteine + H(+)
- MnmA, tRNA U34 2-thiouridine synthase MnmA/TrmU, contains the PP-loop ATPase domain (COG0482; EC 2.8.1.13): SYNPCC7942_RS07715 (WP_011244804.1, 357 aa)
  S-sulfanyl-L-cysteinyl-[protein] + uridine(34) in tRNA + AH2 + ATP = 2-thiouridine(34) in tRNA + L-cysteinyl-[protein] + A + AMP + diphosphate + H(+)
- MnmC, tRNA U34 5-methylaminomethyl-2-thiouridine-forming methyltransferase MnmC (COG4121; EC 2.1.1.61): SYNPCC7942_RS09850 (WP_011378248.1, 298 aa)
  5-aminomethyl-2-thiouridine(34) in tRNA + S-adenosyl-L-methionine = 5-methylaminomethyl-2-thiouridine(34) in tRNA + S-adenosyl-L-homocysteine + H(+)
- MnmE, tRNA U34 5-carboxymethylaminomethyl modifying GTPase MnmE/TrmE (COG0486): SYNPCC7942_RS08080 (WP_011378095.1, 462 aa)
- MnmG, tRNA U34 5-carboxymethylaminomethyl modifying enzyme MnmG/GidA (COG0445): SYNPCC7942_RS12310 (WP_011378455.1, 635 aa)
- PcnB, tRNA nucleotidyltransferase/poly(A) polymerase (COG0617; EC 2.7.7.72): SYNPCC7942_RS04095 (WP_011377730.1, 412 aa), SYNPCC7942_RS05010 (WP_011377813.1, 909 aa)
  a tRNA precursor + 2 CTP + ATP = a tRNA with a 3' CCA end + 3 diphosphate
- QueA, S-adenosylmethionine:tRNA-ribosyltransferase-isomerase (queuine synthetase) (COG0809; EC 2.4.99.17): SYNPCC7942_RS11930 (WP_011378419.1, 359 aa)
  7-aminomethyl-7-carbaguanosine(34) in tRNA + S-adenosyl-L-methionine = epoxyqueuosine(34) in tRNA + adenine + L-methionine + 2 H(+)
- QueC, 7-cyano-7-deazaguanine synthase (queuosine biosynthesis) (COG0603; EC 6.3.4.20): SYNPCC7942_RS06815 (WP_011242535.1, 231 aa)
  7-carboxy-7-carbaguanine + NH4(+) + 2 ATP = 7-cyano-7-carbaguanine + 2 AMP + 2 diphosphate + 2 H(+)
- QueD, 6-pyruvoyl-tetrahydropterin synthase (COG0720; EC 4.1.2.50): SYNPCC7942_RS06065 (WP_039755743.1, 287 aa), SYNPCC7942_RS09915 (WP_011244451.1, 128 aa)
  7,8-dihydroneopterin 3'-triphosphate + H2O = 6-carboxy-5,6,7,8-tetrahydropterin + triphosphate + acetaldehyde + 2 H(+)
- QueE, 7-carboxy-7-deazaguanine synthase NrdG/QueE (COG0602; EC:4.3.99.3): SYNPCC7942_RS06810 (WP_011242536.1, 206 aa)
  6-carboxy-5,6,7,8-tetrahydropterin + H(+) = 7-carboxy-7-carbaguanine + NH4(+)
- QueFC, NADPH-dependent 7-cyano-7-deazaguanine reductase QueF, C-terminal domain (COG0780; EC 1.7.1.13): SYNPCC7942_RS09355 (WP_011244560.1, 174 aa)
  7-aminomethyl-7-carbaguanine + 2 NADP(+) = 7-cyano-7-carbaguanine + 2 NADPH + 3 H(+)
- QueG, Epoxyqueuosine reductase QueG (queuosine biosynthesis) (COG1600; EC 1.17.99.6): SYNPCC7942_RS02695 (WP_011377613.1, 317 aa)
  epoxyqueuosine(34) in tRNA + AH2 = queuosine(34) in tRNA + A + H2O
- SpoU, tRNA G18 (ribose-2'-O)-methylase SpoU (COG0566; EC 2.1.1.34): SYNPCC7942_RS06140 (WP_011242664.1, 258 aa), SYNPCC7942_RS10745 (WP_011378325.1, 519 aa)
  guanosine(18) in tRNA + S-adenosyl-L-methionine = 2'-O-methylguanosine(18) in tRNA + S-adenosyl-L-homocysteine + H(+)
- TadA, tRNA(Arg) A34 adenosine deaminase TadA (COG0590; EC 3.5.4.33): SYNPCC7942_RS00605 (WP_011377451.1, 161 aa), SYNPCC7942_RS09415 (WP_011378220.1, 168 aa)
  adenosine(34) in tRNA + H2O + H(+) = inosine(34) in tRNA + NH4(+)
- RluF, tRNA(Tyr)-35 pseudouridylate synthase RluF (COG1187): SYNPCC7942_RS05185 (WP_011242847.1, 243 aa), SYNPCC7942_RS07740 (WP_011244809.1, 199 aa)
- Tgt, Queuine/archaeosine tRNA-ribosyltransferase (COG0343; EC 2.4.2.29): SYNPCC7942_RS02325 (WP_011377585.1, 384 aa)
  7-aminomethyl-7-carbaguanine + guanosine(34) in tRNA = 7-aminomethyl-7-carbaguanosine(34) in tRNA + guanine
- TilS, tRNA(Ile)-lysidine synthase TilS/MesJ or tRNA-C32 2-thiocytidine synthase TtcA (COG0037; EC 6.3.4.19;EC 2.8.1.-): SYNPCC7942_RS05825 (WP_039755989.1, 325 aa)
  cytidine(34) in tRNA(Ile2) + L-lysine + ATP = lysidine(34) in tRNA(Ile2) + AMP + diphosphate + H(+)
- Trm4, tRNA-C34 or C48 C5-methylase Trm4/Trm9 (COG0144; EC:2.1.1.229;EC 2.1.1.-): SYNPCC7942_RS04945 (WP_011377807.1, 451 aa)
  5-(carboxymethyl)uridine(34) in tRNA + S-adenosyl-L-methionine = 5-(2-methoxy-2-oxoethyl)uridine(34) in tRNA + S-adenosyl-L-homocysteine
- TrmA, tRNA/tmRNA/rRNA uracil-C5-methylase, TrmA/RlmC/RlmD family (COG2265; EC 2.1.1.35;EC 2.1.1.189;EC 2.1.1.190): SYNPCC7942_RS01225 (WP_011377504.1, 455 aa)
  uridine(54) in tRNA + S-adenosyl-L-methionine = 5-methyluridine(54) in tRNA + S-adenosyl-L-homocysteine + H(+); uridine(747) in 23S rRNA + S-adenosyl-L-methionine = 5-methyluridine(747) in 23S rRNA + S-adenosyl-L-homocysteine + H(+); uridine(1939) in 23S rRNA + S-adenosyl-L-methionine = 5-methyluridine(1939) in 23S rRNA + S-adenosyl-L-homocysteine + H(+)
- TrmFO, Folate-dependent tRNA-U54 methylase TrmFO/GidA (COG1206; EC 2.1.1.74): SYNPCC7942_RS06725 (WP_011242552.1, 466 aa)
  (1) uridine(54) in tRNA + (6R)-5,10-methylene-5,6,7,8-tetrahydrofolate + NADH + H(+) = 5-methyluridine(54) in tRNA + (6S)-5,6,7,8-tetrahydrofolate + NAD(+). (2) uridine(54) in tRNA + (6R)-5,10-methylene-5,6,7,8-tetrahydrofolate + NADPH + H(+) = 5-methyluridine(54) in tRNA + (6S)-5,6,7,8-tetrahydrofolate + NADP(+)
- TrmJ, tRNA-C32,U32 (ribose-2'-O)-methylase TrmJ or a related methyltransferase (COG0565; EC 2.1.1.200): SYNPCC7942_RS08175 (WP_011378105.1, 245 aa)
  (1) cytidine(32) in tRNA + S-adenosyl-L-methionine = 2'-O-methylcytidine(32) in tRNA + S-adenosyl-L-homocysteine + H(+). (2) uridine(32) in tRNA + S-adenosyl-L-methionine = 2'-O-methyluridine(32) in tRNA + S-adenosyl-L-homocysteine + H(+)
- Dcm, tRNA-C38 C5-methylase DNMT2/TRDMT1 (COG0270; EC 2.1.1.204): SYNPCC7942_RS12505 (WP_272912061.1, 412 aa)
  cytidine(38) in tRNA + S-adenosyl-L-methionine = 5-methylcytidine(38) in tRNA + S-adenosyl-L-homocysteine + H(+)
- CmoB, tRNA-U34 carboxymethyltransferase CmoB (COG0500; EC 2.5.1.-): SYNPCC7942_RS00630 (WP_011243692.1, 199 aa), SYNPCC7942_RS12370 (WP_011243981.1, 206 aa)
- CmoM, tRNA-U34 5-carboxymethoxyuridine methylase CmoM (COG2227; EC:2.1.1.-): SYNPCC7942_RS00230 (WP_011243763.1, 447 aa), SYNPCC7942_RS00285 (WP_011243755.1, 410 aa), SYNPCC7942_RS00925 (WP_011377481.1, 241 aa), SYNPCC7942_RS01675 (WP_011243496.1, 417 aa), SYNPCC7942_RS02245 (WP_011243390.1, 229 aa), SYNPCC7942_RS09575 (WP_011244517.1, 346 aa)
- TapT, tRNA-U47 aminocarboxypropyltransferase TapT (COG1187; EC:2.5.1.25): SYNPCC7942_RS05185 (WP_011242847.1, 243 aa), SYNPCC7942_RS07740 (WP_011244809.1, 199 aa)
  a uridine in tRNA + S-adenosyl-L-methionine = a 3-[(3S)-3-amino-3-carboxypropyl]uridine in tRNA + S-methyl-5'-thioadenosine + H(+)
- TrmL, tRNA(Leu) C34 or U34 (ribose-2'-O)-methylase TrmL, contains SPOUT domain (COG0219; EC 2.1.1.207): SYNPCC7942_RS09505 (WP_011244530.1, 156 aa)
  (1) cytidine(34) in tRNA + S-adenosyl-L-methionine = 2'-O-methylcytidine(34) in tRNA + S-adenosyl-L-homocysteine + H(+). (2) 5-carboxymethylaminomethyluridine(34) in tRNA(Leu) + S-adenosyl-L-methionine = 5-carboxymethylaminomethyl-2'-O-methyluridine(34) in tRNA(Leu) + S-adenosyl-L-homocysteine + H(+)
- TrmR, tRNA 5-hydroxyU34 O-methylase TrmR/YrrM (COG4122; EC 2.1.1.-): SYNPCC7942_RS10980 (WP_011244243.1, 218 aa), SYNPCC7942_RS12710 (WP_011243911.1, 218 aa)
- Trm1, tRNA-G26 N,N-dimethylase Trm1 (COG1867; EC 2.1.1.216): SYNPCC7942_RS12345 (WP_011243986.1, 381 aa)
  guanosine(26) in tRNA + 2 S-adenosyl-L-methionine = N(2)-dimethylguanosine(26) in tRNA + 2 S-adenosyl-L-homocysteine + 2 H(+)
- Trm14, tRNA-G6 N2-methylase Trm14 (COG0116; EC 2.1.1.256): SYNPCC7942_RS06470 (WP_011377943.1, 374 aa)
  guanosine(6) in tRNA + S-adenosyl-L-methionine = N(2)-methylguanosine(6) in tRNA + S-adenosyl-L-homocysteine + H(+)
- TruA, tRNA-U38,U39,U40 pseudouridine synthase TruA (COG0101; EC 5.4.99.12): SYNPCC7942_RS11215 (WP_011378365.1, 294 aa)
  uridine(38/39/40) in tRNA = pseudouridine(38/39/40) in tRNA
- TruB, tRNA-U55 pseudouridine synthase TruB (COG0130; EC 5.4.99.25): SYNPCC7942_RS06260 (WP_011242642.1, 294 aa)
  uridine(55) in tRNA = pseudouridine(55) in tRNA
Not found in this genome: TcdA (COG1179), Bud32 (COG3642), Pcc1 (COG2892), Trm11 (COG1041), CCA1 (COG1746), Cgi121 (COG1617), Gcd14 (COG2519), Pus10 (COG1258), SEN2 (COG1676), SelU (COG2603), Tan1 (COG1818), Thg1 (COG4021), TiaS (COG1571), TmcA (COG1444), TmcAL (COG1323), Trl1 (COG5324), Trm5 (COG2520), Trm7 (COG0293), TrmK (COG2384), TrmN6 (COG4123), TrmO (COG1720), TrmY (COG1901), Trm10 (COG2419), TruD (COG0585), Tyw1 (COG0731), Tyw3 (COG1590),  (COG2117)
